A KEGG organism pathway
Organism: Comamonas aquatica (Prokaryotes > Bacteria > Betaproteobacteria > Comamonas)
Genes are placed on KEGG's reference pathway by orthology. The organism may not use every step.

Genes
rpsA (KAQ61_05160): 30S ribosomal protein S1 [K02945]
rpsB (KAQ61_03935): 30S ribosomal protein S2 [K02967]
rpsC (KAQ61_17655): 30S ribosomal protein S3 [K02982]
rpsD (KAQ61_15045): 30S ribosomal protein S4 [K02986]
rpsE (KAQ61_15080): 30S ribosomal protein S5 [K02988]
rpsF (KAQ61_02175): 30S ribosomal protein S6 [K02990]
rpsG (KAQ61_17605): 30S ribosomal protein S7 [K02992]
rpsH (KAQ61_15095): 30S ribosomal protein S8 [K02994]
rpsI (KAQ61_14595): 30S ribosomal protein S9 [K02996]
rpsJ (KAQ61_17620): 30S ribosomal protein S10 [K02946]
rpsK (KAQ61_15050): 30S ribosomal protein S11 [K02948]
rpsL (KAQ61_17600): 30S ribosomal protein S12 [K02950]
rpsM (KAQ61_15055): 30S ribosomal protein S13 [K02952]
rpsN (KAQ61_15100): 30S ribosomal protein S14 [K02954]
rpsO (KAQ61_02380): 30S ribosomal protein S15 [K02956]
rpsP (KAQ61_01475): 30S ribosomal protein S16 [K02959]
rpsQ (KAQ61_17670): 30S ribosomal protein S17 [K02961]
KAQ61_02185: 30S ribosomal protein S18 [K02963]
rpsS (KAQ61_17645): 30S ribosomal protein S19 [K02965]
rpsT (KAQ61_11225): 30S ribosomal protein S20 [K02968]
KAQ61_03215: 30S ribosomal protein S21 [K02970]
rplA (KAQ61_17880): 50S ribosomal protein L1 [K02863]
rplB (KAQ61_17640): 50S ribosomal protein L2 [K02886]
rplC (KAQ61_17625): 50S ribosomal protein L3 [K02906]
rplD (KAQ61_17630): 50S ribosomal protein L4 [K02926]
rplE (KAQ61_15105): 50S ribosomal protein L5 [K02931]
rplF (KAQ61_15090): 50S ribosomal protein L6 [K02933]
rplL (KAQ61_17890): 50S ribosomal protein L7/L12 [K02935]
rplI (KAQ61_02190): 50S ribosomal protein L9 [K02939]
rplJ (KAQ61_17885): 50S ribosomal protein L10 [K02864]
rplK (KAQ61_17875): 50S ribosomal protein L11 [K02867]
rplM (KAQ61_14600): 50S ribosomal protein L13 [K02871]
rplN (KAQ61_15115): 50S ribosomal protein L14 [K02874]
rplO (KAQ61_15070): 50S ribosomal protein L15 [K02876]
rplP (KAQ61_17660): 50S ribosomal protein L16 [K02878]
rplQ (KAQ61_15035): 50S ribosomal protein L17 [K02879]
rplR (KAQ61_15085): 50S ribosomal protein L18 [K02881]
rplS (KAQ61_01490): 50S ribosomal protein L19 [K02884]
rplT (KAQ61_07885): 50S ribosomal protein L20 [K02887]
rplU (KAQ61_00750): 50S ribosomal protein L21 [K02888]
rplV (KAQ61_17650): 50S ribosomal protein L22 [K02890]
rplW (KAQ61_17635): 50S ribosomal protein L23 [K02892]
rplX (KAQ61_15110): 50S ribosomal protein L24 [K02895]
KAQ61_00980: 50S ribosomal protein L25/general stress protein Ctc [K02897]
rpmA (KAQ61_00755): 50S ribosomal protein L27 [K02899]
rpmB (KAQ61_01425): 50S ribosomal protein L28 [K02902]
rpmC (KAQ61_17665): 50S ribosomal protein L29 [K02904]
rpmD (KAQ61_15075): 50S ribosomal protein L30 [K02907]
KAQ61_10330: type B 50S ribosomal protein L31 [K02909]
rpmF (KAQ61_01915): 50S ribosomal protein L32 [K02911]
rpmG (KAQ61_01420): 50S ribosomal protein L33 [K02913]
rpmH (KAQ61_16610): 50S ribosomal protein L34 [K02914]
rpmI (KAQ61_07890): 50S ribosomal protein L35 [K02916]
rpmJ (KAQ61_15060): 50S ribosomal protein L36 [K02919]
KAQ61_15755: 16S ribosomal RNA [K01977]
KAQ61_10420: 16S ribosomal RNA [K01977]
KAQ61_15780: 16S ribosomal RNA [K01977]
KAQ61_18485: 16S ribosomal RNA [K01977]
KAQ61_18510: 16S ribosomal RNA [K01977]
KAQ61_18535: 16S ribosomal RNA [K01977]
KAQ61_18560: 16S ribosomal RNA [K01977]
KAQ61_18585: 16S ribosomal RNA [K01977]
KAQ61_10405: 23S ribosomal RNA [K01980]
KAQ61_18500: 23S ribosomal RNA [K01980]
KAQ61_15740: 23S ribosomal RNA [K01980]
KAQ61_15765: 23S ribosomal RNA [K01980]
KAQ61_18525: 23S ribosomal RNA [K01980]
KAQ61_18550: 23S ribosomal RNA [K01980]
KAQ61_18575: 23S ribosomal RNA [K01980]
KAQ61_18600: 23S ribosomal RNA [K01980]
rrf (KAQ61_10400): 5S ribosomal RNA [K01985]
rrf (KAQ61_15735): 5S ribosomal RNA [K01985]
rrf (KAQ61_18505): 5S ribosomal RNA [K01985]
rrf (KAQ61_18530): 5S ribosomal RNA [K01985]
rrf (KAQ61_18555): 5S ribosomal RNA [K01985]
rrf (KAQ61_18605): 5S ribosomal RNA [K01985]
rrf (KAQ61_15760): 5S ribosomal RNA [K01985]
rrf (KAQ61_18580): 5S ribosomal RNA [K01985]

This pathway is Ribosome - Comamonas aquatica.
KEGG pathway caqt03010
Class: Genetic Information Processing > Translation
